L-histidine biosynthesis in Heliomicrobium gestii

Class: Amino-acid biosynthesis. Proteins placed by automatic annotation (unreviewed entries).

Sub-pathway: L-histidine from 5-phospho-alpha-D-ribose 1-diphosphate
Step 1 of 9: ATP phosphoribosyltransferase (EC 2.4.2.17). Genes: hisG (GTO89_13505, A0A845LGE7)
  1-(5-phospho-beta-D-ribosyl)-ATP + diphosphate = 5-phospho-alpha-D-ribose 1-diphosphate + ATP [RHEA:18473]
Step 3 of 9: phosphoribosyl-AMP cyclohydrolase (EC 3.5.4.19); phosphoribosyl-ATP diphosphatase (EC 3.6.1.31). Genes: hisI (GTO89_13470, A0A845LKX6)
  1-(5-phospho-beta-D-ribosyl)-5'-AMP + H2O = 1-(5-phospho-beta-D-ribosyl)-5-[(5-phospho-beta-D-ribosylamino)methylideneamino]imidazole-4-carboxamide [RHEA:20049]
  1-(5-phospho-beta-D-ribosyl)-ATP + H2O = 1-(5-phospho-beta-D-ribosyl)-5'-AMP + diphosphate + H(+) [RHEA:22828]
Step 4 of 9: 1-(5-phosphoribosyl)-5-[(5-phosphoribosylamino)methylideneamino]imidazole-4-carboxamide isomerase (EC 5.3.1.16). Genes: hisA (GTO89_13480, A0A845LHZ8)
  1-(5-phospho-beta-D-ribosyl)-5-[(5-phospho-beta-D-ribosylamino)methylideneamino]imidazole-4-carboxamide = 5-[(5-phospho-1-deoxy-D-ribulos-1-ylimino)methylamino]-1-(5-phospho-beta-D-ribosyl)imidazole-4-carboxamide [RHEA:15469]
Step 5 of 9: imidazole glycerol-phosphate synthase (EC 4.3.2.10). Genes: hisF (GTO89_13475, A0A845LF66)
  5-[(5-phospho-1-deoxy-D-ribulos-1-ylimino)methylamino]-1-(5-phospho-beta-D-ribosyl)imidazole-4-carboxamide + L-glutamine = D-erythro-1-(imidazol-4-yl)glycerol 3-phosphate + 5-amino-1-(5-phospho-beta-D-ribosyl)imidazole-4-carboxamide + L-glutamate + H(+) [RHEA:24793]
Step 5 of 9: imidazole glycerol-phosphate synthase (EC 4.3.2.10); glutaminase (EC 3.5.1.2). Genes: hisH (GTO89_13485, A0A845LMD7)
  5-[(5-phospho-1-deoxy-D-ribulos-1-ylimino)methylamino]-1-(5-phospho-beta-D-ribosyl)imidazole-4-carboxamide + L-glutamine = D-erythro-1-(imidazol-4-yl)glycerol 3-phosphate + 5-amino-1-(5-phospho-beta-D-ribosyl)imidazole-4-carboxamide + L-glutamate + H(+) [RHEA:24793]
  L-glutamine + H2O = L-glutamate + NH4(+) [RHEA:15889]
Step 6 of 9: imidazoleglycerol-phosphate dehydratase (EC 4.2.1.19). Genes: hisB (GTO89_13490, A0A845LB87)
  D-erythro-1-(imidazol-4-yl)glycerol 3-phosphate = 3-(imidazol-4-yl)-2-oxopropyl phosphate + H2O [RHEA:11040]
Step 7 of 9: histidinol-phosphate transaminase (EC 2.6.1.9). Genes: hisC (GTO89_13495, A0A845LCX9)
  L-histidinol phosphate + 2-oxoglutarate = 3-(imidazol-4-yl)-2-oxopropyl phosphate + L-glutamate [RHEA:23744]
Step 8 of 9: histidinol-phosphatase (EC 3.1.3.15). Genes: GTO89_09280 (A0A845LF37), GTO89_13020 (A0A845LKN2)
  L-histidinol phosphate + H2O = L-histidinol + phosphate [RHEA:14465]
Step 9 of 9: histidinol dehydrogenase (EC 1.1.1.23). Genes: hisD (GTO89_13500, A0A845LHJ2)
  L-histidinol + 2 NAD(+) + H2O = L-histidine + 2 NADH + 3 H(+) [RHEA:20641]
